DUMP biosynthesis in Torulaspora globosa

Class: Pyrimidine metabolism. Proteins placed by automatic annotation (unreviewed entries).

Sub-pathway: dUMP from dCTP (dUTP route)
Step 2 of 2: dUTP diphosphatase (EC 3.6.1.23). Genes: HG536_0C04220 (A0A7G3ZFG7), HG537_0D05110 (A0A7H9HT58)
  dUTP + H2O = dUMP + diphosphate + H(+) [RHEA:10248]
